Organism: Shewanella canadensis. Proteins placed by automatic annotation (unreviewed entries).

Sub-pathway: 2-oxobutanoate from L-threonine
Step 1 of 1: threonine ammonia-lyase (EC 4.3.1.19). Genes: ilvA (EKG38_19780, A0A3S0KT35)
  L-threonine = 2-oxobutanoate + NH4(+) [RHEA:22108]

Sub-pathway: L-isoleucine from 2-oxobutanoate
Step 1 of 4: acetolactate synthase (EC 2.2.1.6). Genes: ilvN (EKG38_07300, A0A3S0L256), EKG38_19800 (A0A431WNF7), EKG38_07305 (A0A431WVY7)
  2 pyruvate + H(+) = (2S)-2-acetolactate + CO2 [RHEA:25249]
Step 2 of 4: ketol-acid reductoisomerase (NADP(+)) (EC 1.1.1.86); ketol-acid reductoisomerase [NAD(P)(+)] (EC 1.1.1.383). Genes: EKG38_19810 (A0A3S0RVG0)
  (2R)-2,3-dihydroxy-3-methylbutanoate + NADP(+) = (2S)-2-acetolactate + NADPH + H(+) [RHEA:22068]
Step 3 of 4: dihydroxy-acid dehydratase (EC 4.2.1.9). Genes: ilvD (EKG38_19785, A0A3S0KS65)
  (2R,3R)-2,3-dihydroxy-3-methylpentanoate = (S)-3-methyl-2-oxopentanoate + H2O [RHEA:27694]
  (2R)-2,3-dihydroxy-3-methylbutanoate = 3-methyl-2-oxobutanoate + H2O [RHEA:24809]
Step 4 of 4: branched-chain-amino-acid transaminase (EC 2.6.1.42). Genes: EKG38_19860 (A0A3S0KYH4), ilvE (EKG38_19790, A0A431WPK6)
  L-valine + 2-oxoglutarate = 3-methyl-2-oxobutanoate + L-glutamate [RHEA:24813]
  L-leucine + 2-oxoglutarate = 4-methyl-2-oxopentanoate + L-glutamate [RHEA:18321]
  L-isoleucine + 2-oxoglutarate = (S)-3-methyl-2-oxopentanoate + L-glutamate [RHEA:24801]

Pathway: L-isoleucine biosynthesis (amino-acid biosynthesis) in Shewanella canadensis.
